Trehalose biosynthesis in Gossypium lobatum

Class: Glycan biosynthesis. Proteins placed by automatic annotation (unreviewed entries).

Member: trehalose-phosphatase (EC 3.1.3.12). Genes: Golob_022683 (A0A7J8LHE7), Golob_023294 (A0A7J8LJA6), Golob_023690 (A0A7J8LKE4), Golob_008621 (A0A7J8MFZ2), Golob_010959 (A0A7J8MN96), Golob_005307 (A0A7J8MSR7), Golob_025400 (A0A7J8NGA8)
  alpha,alpha-trehalose 6-phosphate + H2O = alpha,alpha-trehalose + phosphate [RHEA:23420]
